One subsystem of EMBL GEMs Syntrophobotulus glycolicus DSM 8271, a genome-scale metabolic model of Syntrophobotulus glycolicus DSM 8271: 7 reactions and 10 genes.
The model file names no subsystems; reactions are grouped by the subsystem or pathway that their identifiers have in BiGG, VMH, KEGG or MetaCyc, so a group may be only a fragment of its pathway.

1. Quinon:iron(III) oxidoreductase
   2 Fe3+ [extracellular space] + Ubiquinol [cytosol] => 2 Fe2+ [extracellular space] + 2 H+ [extracellular space] + Ubiquinone [cytosol]

2. Flavodoxin : nadp reductase
   2 Flavodoxin reduced + H+ + NADH + 2 NADP+ <=> 2 Flavodoxin semi oxidized + NAD+ + 2 NADPH  (cytosol)

3. NADH dehydrogenase
   3 H+ [cytosol] + NADH [cytosol] + Ubiquinone [cytosol] => NAD+ [cytosol] + 2 H+ [extracellular space] + Ubiquinol [cytosol]
   Genes: WP_013625779.1 or WP_013626003.1 or WP_013626004.1

4. Ferredoxin NADH linked hydrogenase
   3 H+ + NADH + Ferredoxin (reduced form 4:2) => 2 H2 + NAD+ + Ferredoxin (oxidized form 4:2)  (cytosol)
   Genes: (WP_013623612.1 and WP_013626004.1 and WP_013626005.1) or (WP_013625779.1 and WP_013626003.1 and WP_083811241.1)

5. Ferredoxin NADPH linked hydrogenase
   2 H2 + NADP+ + Ferredoxin (oxidized form 4:2) <=> 3 H+ + NADPH + Ferredoxin (reduced form 4:2)  (cytosol)
   Genes: WP_013625779.1 and WP_013626003.1 and WP_083811241.1

6. Rubredoxin oxidoreductase
   NADH + 2 Rubredoxin oxidized => H+ + NAD+ + 2 Rubredoxin reduced  (cytosol)
   Genes: (WP_013624817.1 and WP_013624901.1) or (WP_013624901.1 and WP_013626087.1)

7. Rubredoxin oxygen reductase
   4 H+ + O2 + 4 Rubredoxin reduced => 2 H2O + 4 Rubredoxin oxidized  (cytosol)
   Genes: (WP_013624817.1 and WP_013626086.1) or (WP_013626086.1 and WP_013626087.1)

Genes: WP_013623612.1, WP_013626004.1, WP_013626005.1, WP_013625779.1, WP_013626003.1, WP_083811241.1, WP_013624817.1, WP_013624901.1, WP_013626087.1, WP_013626086.1

Subsystem: Energy Metabolism